A KEGG organism pathway
Organism: Vibrio neocaledonicus (Prokaryotes > Bacteria > other Gammaproteobacteria > Vibrio)
Genes are placed on KEGG's reference pathway by orthology. The organism may not use every step.
Only part of this genome's gene assignments is listed here.

Genes:
D3H41_06470: exodeoxyribonuclease I [K01141; EC 3.1.11.1]
ligA (D3H41_04095): NAD-dependent DNA ligase LigA [K01972; EC 6.5.1.2]
D3H41_12515: DNA polymerase III subunit alpha [K02337; EC 2.7.7.7]
D3H41_00010: DNA polymerase III subunit beta [K02338; EC 2.7.7.7]
D3H41_14400: DNA polymerase III subunit chi [K02339; EC 2.7.7.7]
D3H41_03630: DNA polymerase III subunit delta [K02340; EC 2.7.7.7]
D3H41_11270: DNA polymerase III subunit delta' [K02341; EC 2.7.7.7]
D3H41_06975: 3'-5' exonuclease [K02342; EC 2.7.7.7]
D3H41_10425: 3'-5' exonuclease [K02342; EC 2.7.7.7]
D3H41_12460: DNA polymerase III subunit epsilon [K02342; EC 2.7.7.7]
D3H41_15605: 3'-5' exonuclease [K02342; EC 2.7.7.7]
D3H41_17365: 3'-5' exonuclease [K02342; EC 2.7.7.7]
D3H41_18825: 3'-5' exonuclease [K02342; EC 2.7.7.7]
D3H41_11865: DNA polymerase III subunit gamma/tau [K02343; EC 2.7.7.7]
D3H41_13205: DNA polymerase III subunit psi [K02344; EC 2.7.7.7]
ssb (D3H41_14715): single-strand DNA-binding protein [K03111]
mutS (D3H41_13815): DNA mismatch repair protein MutS [K03555]
mutL (D3H41_15280): DNA mismatch repair protein MutL [K03572]
mutH (D3H41_02445): DNA mismatch repair protein MutH [K03573]
D3H41_02960: exodeoxyribonuclease VII large subunit [K03601; EC 3.1.11.6]
D3H41_03455: exodeoxyribonuclease VII small subunit [K03602; EC 3.1.11.6]
uvrD (D3H41_16345): DNA helicase II [K03657; EC 5.6.2.4]
D3H41_14915: Dam family site-specific DNA-(adenine-N6)-methyltransferase [K06223; EC 2.1.1.72]
recJ (D3H41_02410): single-stranded-DNA-specific exonuclease [K07462; EC 3.1.-.-]

The pathway described above: Mismatch repair - Vibrio neocaledonicus
KEGG pathway vnl03430
Class: Genetic Information Processing > Replication and repair

DNA mismatch repair (MMR) is a highly conserved biological pathway that plays a key role in maintaining genomic stability. MMR corrects DNA mismatches generated during DNA replication, thereby preventing mutations from becoming permanent in dividing cells. MMR also suppresses homologous recombination and was recently shown to play a role in DNA damage signaling. Defects in MMR are associated with genome-wide instability, predisposition to certain types of cancer including HNPCC, resistance to certain chemotherapeutic agents, and abnormalities in meiosis and sterility in mammalian systems. The Escherichia coli MMR pathway has been extensively studied and is well characterized. In E. coli, the mismatch-activated MutS-MutL-ATP complex licenses MutH to incise the nearest unmethylated GATC sequence. UvrD and an exonuclease generate a gap. This gap is filled by pol III and DNA ligase. The GATC sites are then methylated by Dam. Several human MMR proteins have been identified based on their homology to E. coli MMR proteins. These include human homologs of MutS and MutL. Although E. coli MutS and MutL proteins are homodimers, human MutS and MutL homologs are heterodimers. The role of hemimethylated dGATC sites as a signal for strand discrimination is not conserved from E. coli to human. Human MMR is presumed to be nick-directed in vivo, and is thought to discriminate daughter and template strands using a strand-specific nick.
